Ligand: thbs2b
Organism: Danio rerio

Receptors in cell-cell communication lists:
- cd36: listed by CellChatDB, ConnectomeDB2025; THBS signalling; ecm-receptor; KEGG: mmu04512; inferred from the human pair; PMID 20714802
- ITGA3_ITGB1: listed by CellChatDB; THBS signalling; ecm-receptor; KEGG: mmu04512
- itga4: listed by ConnectomeDB2025; inferred from the human pair; PMID 14699013
- itga6b: listed by ConnectomeDB2025; inferred from the human pair; PMID 12909644
- itgav+itgb3a: listed by CellChatDB; THBS signalling; ecm-receptor; KEGG: mmu04512
- itgav+itgb3b: listed by CellChatDB; THBS signalling; ecm-receptor; KEGG: mmu04512
- itgb1a: listed by ConnectomeDB2025; inferred from the human pair; PMID 12909644, 14699013
- sdc4: listed by CellChatDB; THBS signalling; ecm-receptor; KEGG: mmu04512